Peptidoglycan biosynthesis in Crocosphaera chwakensis CCY0110

Class: Cell wall biogenesis. Proteins placed by automatic annotation (unreviewed entries).

Member: D-alanine--D-alanine ligase (EC 6.3.2.4). Genes: ddl (CY0110_29014, A3IZM9)
  2 D-alanine + ATP = D-alanyl-D-alanine + ADP + phosphate + H(+) [RHEA:11224]
Member: UDP-N-acetylmuramate dehydrogenase (EC 1.3.1.98). Genes: murB (CY0110_08136, A3ISB2)
  UDP-N-acetyl-alpha-D-muramate + NADP(+) = UDP-N-acetyl-3-O-(1-carboxyvinyl)-alpha-D-glucosamine + NADPH + H(+) [RHEA:12248]
Member: glutamate racemase (EC 5.1.1.3). Genes: murI (CY0110_02129, A3IM29)
  L-glutamate = D-glutamate [RHEA:12813]
Member: UDP-N-acetylmuramoyl-L-alanine--D-glutamate ligase (EC 6.3.2.9). Genes: murD (CY0110_21582, A3IY81)
  UDP-N-acetyl-alpha-D-muramoyl-L-alanine + D-glutamate + ATP = UDP-N-acetyl-alpha-D-muramoyl-L-alanyl-D-glutamate + ADP + phosphate + H(+) [RHEA:16429]
Member: UDP-N-acetylglucosamine 1-carboxyvinyltransferase (EC 2.5.1.7). Genes: murA (CY0110_21942, A3IKT4)
  phosphoenolpyruvate + UDP-N-acetyl-alpha-D-glucosamine = UDP-N-acetyl-3-O-(1-carboxyvinyl)-alpha-D-glucosamine + phosphate [RHEA:18681]
Member: UDP-N-acetylmuramate--L-alanine ligase (EC 6.3.2.8). Genes: murC (CY0110_08141, A3ISB3)
  UDP-N-acetyl-alpha-D-muramate + L-alanine + ATP = UDP-N-acetyl-alpha-D-muramoyl-L-alanine + ADP + phosphate + H(+) [RHEA:23372]
Member: UDP-N-acetylmuramoyl-L-alanyl-D-glutamate--2,6-diaminopimelate ligase (EC 6.3.2.13). Genes: murE (CY0110_21220, A3IRE8)
  UDP-N-acetyl-alpha-D-muramoyl-L-alanyl-D-glutamate + meso-2,6-diaminopimelate + ATP = UDP-N-acetyl-alpha-D-muramoyl-L-alanyl-gamma-D-glutamyl-meso-2,6-diaminopimelate + ADP + phosphate + H(+) [RHEA:23676]
Member: peptidoglycan glycosyltransferase (EC 2.4.99.28). Genes: rodA (CY0110_05929, A3ITP9)
  [GlcNAc-(1->4)-Mur2Ac(oyl-L-Ala-gamma-D-Glu-L-Lys-D-Ala-D-Ala)](n)-di-trans,octa-cis-undecaprenyl diphosphate + beta-D-GlcNAc-(1->4)-Mur2Ac(oyl-L-Ala-gamma-D-Glu-L-Lys-D-Ala-D-Ala)-di-trans,octa-cis-undecaprenyl diphosphate = [GlcNAc-(1->4)-Mur2Ac(oyl-L-Ala-gamma-D-Glu-L-Lys-D-Ala-D-Ala)](n+1)-di-trans,octa-cis-undecaprenyl diphosphate + di-trans,octa-cis-undecaprenyl diphosphate + H(+) [RHEA:23708]
Member: UDP-N-acetylmuramoyl-tripeptide--D-alanyl-D-alanine ligase (EC 6.3.2.10). Genes: murF (CY0110_02369, A3IM77)
  D-alanyl-D-alanine + UDP-N-acetyl-alpha-D-muramoyl-L-alanyl-gamma-D-glutamyl-meso-2,6-diaminopimelate + ATP = UDP-N-acetyl-alpha-D-muramoyl-L-alanyl-gamma-D-glutamyl-meso-2,6-diaminopimeloyl-D-alanyl-D-alanine + ADP + phosphate + H(+) [RHEA:28374]
Member: phospho-N-acetylmuramoyl-pentapeptide-transferase (EC 2.7.8.13). Genes: mraY (CY0110_24726, A3IMS1)
  UDP-N-acetyl-alpha-D-muramoyl-L-alanyl-gamma-D-glutamyl-meso-2,6-diaminopimeloyl-D-alanyl-D-alanine + di-trans,octa-cis-undecaprenyl phosphate = di-trans,octa-cis-undecaprenyl diphospho-N-acetyl-alpha-D-muramoyl-L-alanyl-D-glutamyl-meso-2,6-diaminopimeloyl-D-alanyl-D-alanine + UMP [RHEA:28386]
Member: undecaprenyldiphospho-muramoylpentapeptide beta-N-acetylglucosaminyltransferase (EC 2.4.1.227). Genes: murG (CY0110_27174, A3IVS1)
  di-trans,octa-cis-undecaprenyl diphospho-N-acetyl-alpha-D-muramoyl-L-alanyl-D-glutamyl-meso-2,6-diaminopimeloyl-D-alanyl-D-alanine + UDP-N-acetyl-alpha-D-glucosamine = di-trans,octa-cis-undecaprenyl diphospho-[N-acetyl-alpha-D-glucosaminyl-(1->4)]-N-acetyl-alpha-D-muramoyl-L-alanyl-D-glutamyl-meso-2,6-diaminopimeloyl-D-alanyl-D-alanine + UDP + H(+) [RHEA:31227]
Member: lipid II isoglutaminyl synthase (glutamine-hydrolyzing) (EC 6.3.5.13); glutaminase (EC 3.5.1.2). Genes: gatD (CY0110_27510, A3IR42)
  beta-D-GlcNAc-(1->4)-Mur2Ac(oyl-L-Ala-gamma-D-Glu-L-Lys-D-Ala-D-Ala)-di-trans,octa-cis-undecaprenyl diphosphate + L-glutamine + ATP + H2O = beta-D-GlcNAc-(1->4)-Mur2Ac(oyl-L-Ala-D-isoglutaminyl-L-Lys-D-Ala-D-Ala)-di-trans,octa-cis-undecaprenyl diphosphate + L-glutamate + ADP + phosphate + H(+) [RHEA:57928]
  L-glutamine + H2O = L-glutamate + NH4(+) [RHEA:15889]
Member: lipid II isoglutaminyl synthase (glutamine-hydrolyzing) (EC 6.3.5.13). Genes: murT (CY0110_02682, A3IYA2)
  beta-D-GlcNAc-(1->4)-Mur2Ac(oyl-L-Ala-gamma-D-Glu-L-Lys-D-Ala-D-Ala)-di-trans,octa-cis-undecaprenyl diphosphate + L-glutamine + ATP + H2O = beta-D-GlcNAc-(1->4)-Mur2Ac(oyl-L-Ala-D-isoglutaminyl-L-Lys-D-Ala-D-Ala)-di-trans,octa-cis-undecaprenyl diphosphate + L-glutamate + ADP + phosphate + H(+) [RHEA:57928]
  beta-D-GlcNAc-(1->4)-Mur2Ac(oyl-L-Ala-gamma-D-Glu-L-Lys-D-Ala-D-Ala)-di-trans,octa-cis-undecaprenyl diphosphate + ATP = beta-D-GlcNAc-(1->4)-Mur2Ac(oyl-L-Ala-gamma-D-O-P-Glu-L-Lys-D-Ala-D-Ala)-di-trans,octa-cis-undecaprenyl diphosphate + ADP [RHEA:59488]
  beta-D-GlcNAc-(1->4)-Mur2Ac(oyl-L-Ala-gamma-D-O-P-Glu-L-Lys-D-Ala-D-Ala)-di-trans,octa-cis-undecaprenyl diphosphate + NH4(+) = beta-D-GlcNAc-(1->4)-Mur2Ac(oyl-L-Ala-D-isoglutaminyl-L-Lys-D-Ala-D-Ala)-di-trans,octa-cis-undecaprenyl diphosphate + phosphate + H(+) [RHEA:57932]
Other members. Genes: CY0110_01684 (A3ILU0), CY0110_27385 (A3IR17), murJ (CY0110_27530, A3IR46), CY0110_15215 (A3IYF0)
